NAD(+) biosynthesis in Candidatus Brocadia fulgida

Class: Cofactor biosynthesis. Proteins placed by automatic annotation (unreviewed entries).

Sub-pathway: iminoaspartate from L-aspartate (oxidase route)
Step 1 of 1: L-aspartate oxidase (EC 1.4.3.16). Genes: BROFUL_02621 (A0A0M2UST6)
  L-aspartate + O2 = iminosuccinate + H2O2 [RHEA:25876]

Sub-pathway: nicotinate D-ribonucleotide from nicotinate
Step 1 of 1: nicotinate phosphoribosyltransferase (EC 6.3.4.21). Genes: BROFUL_00246 (A0A0M2V2W7)
  5-phospho-alpha-D-ribose 1-diphosphate + nicotinate + ATP + H2O = nicotinate beta-D-ribonucleotide + ADP + phosphate + diphosphate [RHEA:36163]

Sub-pathway: quinolinate from iminoaspartate
Step 1 of 1: quinolinate synthase (EC 2.5.1.72). Genes: nadA (BROFUL_01405, A0A0M2UY52)
  iminosuccinate + dihydroxyacetone phosphate = quinolinate + phosphate + 2 H2O + H(+) [RHEA:25888]

Sub-pathway: nicotinate D-ribonucleotide from quinolinate
Step 1 of 1: nicotinate-nucleotide diphosphorylase (carboxylating) (EC 2.4.2.19). Genes: BROFUL_03102 (A0A0M2UUP2)
  nicotinate beta-D-ribonucleotide + CO2 + diphosphate = quinolinate + 5-phospho-alpha-D-ribose 1-diphosphate + 2 H(+) [RHEA:12733]

Sub-pathway: deamido-NAD(+) from nicotinate D-ribonucleotide
Step 1 of 1: nicotinate-nucleotide adenylyltransferase (EC 2.7.7.18). Genes: nadD (BROFUL_00555, A0A0M2V1Z8)
  nicotinate beta-D-ribonucleotide + ATP + H(+) = deamido-NAD(+) + diphosphate [RHEA:22860]

Sub-pathway: NAD(+) from deamido-NAD(+) (L-Gln route)
Step 1 of 1: NAD(+) synthase (glutamine-hydrolyzing) (EC 6.3.5.1). Genes: nadE (BROFUL_01187, A0A0M2UWA8)
  deamido-NAD(+) + L-glutamine + ATP + H2O = L-glutamate + AMP + diphosphate + NAD(+) + H(+) [RHEA:24384]
